Organism: Homo sapiens

Components:
PDE4B (3',5'-cyclic-AMP phosphodiesterase 4B, UniProt Q07343)
DISC1 (Disrupted in schizophrenia 1 protein, UniProt Q9NRI5)

hu.MAP: huMAP3_04928.1
Evidence: machine learning method evidence used in automatic assertion (ECO:0008004)

Complex: Predicted complex DISC1-PDE4B
Complex Portal accession: CPX-14618